Other glycan degradation - Streptomyces goshikiensis
KEGG pathway sgk00511
Organism: Streptomyces goshikiensis (Prokaryotes > Bacteria > Actinomycetota > Streptomyces)
The steps and any description are KEGG's general ones. This genome's genes are matched to them by orthology.
Class: Metabolism > Glycan biosynthesis and metabolism

Genes
* PET44_18865: exo-alpha-sialidase [K01186; EC 3.2.1.18]
* PET44_12060: beta-N-acetylhexosaminidase [K12373; EC 3.2.1.52]
* PET44_12770: beta-N-acetylhexosaminidase [K12373; EC 3.2.1.52]
* PET44_28975: glycoside hydrolase family 20 protein [K12373; EC 3.2.1.52]
* PET44_05220: glycosyl hydrolase-related protein [K01191; EC 3.2.1.24]
